Dimethylallyl diphosphate biosynthesis in Rhodovulum euryhalinum

Class: Isoprenoid biosynthesis. Proteins placed by automatic annotation (unreviewed entries).

Sub-pathway: dimethylallyl diphosphate from (2E)-4-hydroxy-3-methylbutenyl diphosphate
Step 1 of 1: 4-hydroxy-3-methylbut-2-enyl diphosphate reductase (EC 1.17.7.4). Genes: ispH (EV655_112100, A0A4R2KCI2)
  isopentenyl diphosphate + 2 oxidized [2Fe-2S]-[ferredoxin] + H2O = (2E)-4-hydroxy-3-methylbut-2-enyl diphosphate + 2 reduced [2Fe-2S]-[ferredoxin] + 2 H(+) [RHEA:24488]
  dimethylallyl diphosphate + 2 oxidized [2Fe-2S]-[ferredoxin] + H2O = (2E)-4-hydroxy-3-methylbut-2-enyl diphosphate + 2 reduced [2Fe-2S]-[ferredoxin] + 2 H(+) [RHEA:24825]

Sub-pathway: dimethylallyl diphosphate from isopentenyl diphosphate
Step 1 of 1: isopentenyl-diphosphate Delta-isomerase (EC 5.3.3.2). Genes: idi (EV655_102314, A0A4R2KRG2)
  isopentenyl diphosphate = dimethylallyl diphosphate [RHEA:23284]
